Glycerol fermentation in Trichoderma simmonsii

Class: Polyol metabolism. Proteins placed by automatic annotation (unreviewed entries).

Sub-pathway: glycerone phosphate from glycerol (oxidative route)
Step 2 of 2: glycerone kinase (EC 2.7.1.29); triokinase (EC 2.7.1.28). Genes: H0G86_004310 (A0A8G0LA99), H0G86_005877 (A0A8G0LDB2), H0G86_012261 (A0A8G0LN59), H0G86_007582 (A0A8G0PFA1)
  dihydroxyacetone + ATP = dihydroxyacetone phosphate + ADP + H(+) [RHEA:15773]
  D-glyceraldehyde + ATP = D-glyceraldehyde 3-phosphate + ADP + H(+) [RHEA:13941]
